Pathway: Pyruvate metabolism - Gordonia rubripertincta
KEGG pathway gru00620
Organism: Gordonia rubripertincta (Prokaryotes > Bacteria > Actinomycetota > Gordonia)
Projected from a reference pathway through KEGG orthologs, so not all of it need apply to this organism.
Class: Metabolism > Carbohydrate metabolism

## Pyruvate oxidation, pyruvate => acetyl-CoA (module M00307, complete in this genome)
1. Pyruvate + Thiamin diphosphate => 2-(alpha-Hydroxyethyl)thiamine diphosphate. Pyruvate + Thiamin diphosphate <=> 2-(alpha-Hydroxyethyl)thiamine diphosphate + CO2 (R00014, EC 1.2.4.1). Catalysed by pyruvate dehydrogenase E1 component: aceE2 (GCWB2_22570), aceE1 (GCWB2_16205).
2. 2-(alpha-Hydroxyethyl)thiamine diphosphate + Enzyme N6-(lipoyl)lysine <=> [Dihydrolipoyllysine-residue acetyltransferase] S-acetyldihydrolipoyllysine + Thiamin diphosphate (R03270, EC 1.2.4.1). Catalysed by pyruvate dehydrogenase E1 component: aceE2, aceE1.
3. [Dihydrolipoyllysine-residue acetyltransferase] S-acetyldihydrolipoyllysine <=> Acetyl-CoA + Enzyme N6-(dihydrolipoyl)lysine. Acetyl-CoA + Enzyme N6-(dihydrolipoyl)lysine <=> CoA + [Dihydrolipoyllysine-residue acetyltransferase] S-acetyldihydrolipoyllysine (R02569, EC 2.3.1.12). Catalysed by pyruvate dehydrogenase E2 component (dihydrolipoyllysine-residue acetyltransferase): aceF (GCWB2_15935).
* Alternative to steps 1-3: Pyruvate => Acetyl-CoA. Pyruvate + CoA + NAD+ <=> Acetyl-CoA + CO2 + NADH + H+ (R00209, EC 1.2.1.104). Catalysed by pyruvate dehydrogenase E1 component: aceE2, aceE1; dihydrolipoyl dehydrogenase: lpdC (GCWB2_03460); pyruvate dehydrogenase E2 component (dihydrolipoyllysine-residue acetyltransferase): aceF.
4. Enzyme N6-(dihydrolipoyl)lysine <=> Enzyme N6-(lipoyl)lysine. Enzyme N6-(dihydrolipoyl)lysine + NAD+ <=> Enzyme N6-(lipoyl)lysine + NADH + H+ (R07618, EC 1.8.1.4). Catalysed by dihydrolipoyl dehydrogenase: lpdC.

## Phosphate acetyltransferase-acetate kinase pathway, acetyl-CoA => acetate (module M00579, complete in this genome)
1. Acetyl-CoA <=> Acetyl phosphate. Acetyl-CoA + Orthophosphate <=> CoA + Acetyl phosphate (R00230, EC 2.3.1.8). Catalysed by phosphate acetyltransferase: pta (GCWB2_21910).
2. Acetyl phosphate <=> Acetate. ATP + Acetate <=> ADP + Acetyl phosphate (R00315, EC 2.7.2.1). Catalysed by acetate kinase: ackA (GCWB2_21905).

## CAM (Crassulacean acid metabolism), dark (module M00168, complete in this genome)
1. Phosphoenolpyruvate + CO2 => Oxaloacetate. Orthophosphate + Oxaloacetate <=> H2O + Phosphoenolpyruvate + CO2 (R00345, EC 4.1.1.31). Catalysed by phosphoenolpyruvate carboxylase: ppc (GCWB2_13470).
2. Oxaloacetate <=> (S)-Malate. (S)-Malate + NAD+ <=> Oxaloacetate + NADH + H+ (R00342, EC 1.1.1.37). Catalysed by malate dehydrogenase: mdh (GCWB2_10670).

## Further reactions
* Pyruvate <=> Phosphoenolpyruvate. ATP + Pyruvate + Orthophosphate <=> AMP + Phosphoenolpyruvate + Diphosphate (R00206, EC 2.7.9.1). Catalysed by pyruvate, orthophosphate dikinase: ppdK2 (GCWB2_06115), ppdK3 (GCWB2_06210), ppdK1 (GCWB2_02010).
* Pyruvate <=> Phosphoenolpyruvate. ATP + Pyruvate + H2O <=> AMP + Phosphoenolpyruvate + Orthophosphate (R00199, EC 2.7.9.2). Catalysed by pyruvate, water dikinase: ppsA2 (GCWB2_05515), cmdD3 (GCWB2_02165).
* Phosphoenolpyruvate => Pyruvate. ATP + Pyruvate <=> ADP + Phosphoenolpyruvate (R00200, EC 2.7.1.40). Catalysed by pyruvate kinase: pyk1 (GCWB2_09880), pyk2 (GCWB2_16390).
* Acetyl phosphate => Acetate. Acetyl phosphate + H2O <=> Acetate + Orthophosphate (R00317, EC 3.6.1.7). Catalysed by acylphosphatase: acyP (GCWB2_14950).
* Acetate <=> Acetyl-CoA. ATP + Acetate + CoA <=> ADP + Acetyl-CoA + Orthophosphate (R00229, EC 6.2.1.13). Catalysed by acetate---CoA ligase (ADP-forming): GCWB2_06135.
* Acetate <=> Acetyl adenylate. ATP + Acetate <=> Diphosphate + Acetyl adenylate (R00316, EC 6.2.1.1). Catalysed by acetyl-CoA synthetase: acsA1 (GCWB2_00405), acsA3 (GCWB2_06275), acsA2 (GCWB2_02550).
* Acetyl adenylate <=> Acetyl-CoA. Acetyl adenylate + CoA <=> AMP + Acetyl-CoA (R00236, EC 6.2.1.1). Catalysed by acetyl-CoA synthetase: acsA1, acsA3, acsA2.
* Acetyl-CoA => Acetoacetyl-CoA. 2 Acetyl-CoA <=> CoA + Acetoacetyl-CoA (R00238, EC 2.3.1.16, 2.3.1.9). Catalysed by acetyl-CoA C-acetyltransferase: caiD10 (GCWB2_17405), fadI2 (GCWB2_22040), GCWB2_09515, fadA9 (GCWB2_22335), fadA2 (GCWB2_01965), paaJ1 (GCWB2_02155), GCWB2_02240, GCWB2_02250, GCWB2_19925, fadA8 (GCWB2_19945), pcaF (GCWB2_20045), GCWB2_03185, thlA2 (GCWB2_07565), GCWB2_11735, fadA7 (GCWB2_11895), fadA4 (GCWB2_08055), bktB1 (GCWB2_20700), bktB2 (GCWB2_20935).
* Acetyl-CoA => (S)-Malate. (S)-Malate + CoA <=> Acetyl-CoA + H2O + Glyoxylate (R00472, EC 2.3.3.9). Catalysed by malate synthase: glcB (GCWB2_10735).
* (S)-Malate <=> Pyruvate. (S)-Malate + NAD+ <=> Pyruvate + CO2 + NADH + H+ (R00214, EC 1.1.1.38). Catalysed by malate dehydrogenase (oxaloacetate-decarboxylating): GCWB2_02760.
* Pyruvate => Oxaloacetate. ATP + Pyruvate + HCO3- <=> ADP + Orthophosphate + Oxaloacetate (R00344, EC 6.4.1.1). Catalysed by pyruvate carboxylase: cfiB (GCWB2_08910).
* Pyruvate => Acetate. Pyruvate + Ubiquinone + H2O <=> Acetate + Ubiquinol + CO2 (R03145, EC 1.2.5.1). Catalysed by pyruvate dehydrogenase (quinone): poxB (GCWB2_10560), ydaP (GCWB2_12405).
* Acetate <=> Acetyl-CoA. Succinyl-CoA + Acetate <=> Acetyl-CoA + Succinate (R10343, EC 2.8.3.18). Catalysed by succinyl-CoA:acetate CoA-transferase: cat2 (GCWB2_12445).
* Acetyl-CoA => Malonyl-CoA. ATP + Acetyl-CoA + HCO3- <=> ADP + Orthophosphate + Malonyl-CoA (R00742, EC 6.4.1.2). Catalysed by acetyl-CoA carboxylase biotin carboxyl carrier protein: GCWB2_18255; acetyl-CoA/propionyl-CoA/long-chain acyl-CoA carboxylase, biotin carboxylase, biotin carboxyl carrier protein: accA3 (GCWB2_08985); acetyl-CoA/propionyl-CoA carboxylase carboxyl transferase subunit: accD4 (GCWB2_16230).
* Acetyl-CoA => alpha-Isopropylmalate. alpha-Isopropylmalate + CoA <=> Acetyl-CoA + 3-Methyl-2-oxobutanoic acid + H2O (R01213, EC 2.3.3.13). Catalysed by 2-isopropylmalate synthase: leuA (GCWB2_02290).
* Phosphoenolpyruvate => Pyruvate. Nucleoside triphosphate + Pyruvate <=> NDP + Phosphoenolpyruvate (R02320, EC 2.7.1.40). Catalysed by pyruvate kinase: pyk1, pyk2.
* Oxaloacetate <=> Phosphoenolpyruvate. GTP + Oxaloacetate <=> GDP + Phosphoenolpyruvate + CO2 (R00431, EC 4.1.1.32). Catalysed by phosphoenolpyruvate carboxykinase (GTP): pckG (GCWB2_22155).
* Oxaloacetate <=> Phosphoenolpyruvate. ITP + Oxaloacetate <=> IDP + Phosphoenolpyruvate + CO2 (R00726, EC 4.1.1.32). Catalysed by phosphoenolpyruvate carboxykinase (GTP): pckG.
* (S)-Malate <=> Fumarate. (S)-Malate <=> Fumarate + H2O (R01082, EC 4.2.1.2). Catalysed by fumarate hydratase, class I: fumA (GCWB2_08255); fumarate hydratase, class II: fumC (GCWB2_08250).
* (S)-Malate <=> Oxaloacetate. (S)-Malate + FAD <=> Oxaloacetate + FADH2 (R01257, EC 1.1.5.4). Catalysed by malate dehydrogenase (quinone): mqo (GCWB2_14665).
* (S)-Lactate => Acetate. (S)-Lactate + Oxygen <=> Acetate + CO2 + H2O (R00319, EC 1.13.12.4). Catalysed by lactate 2-monooxygenase: GCWB2_22440.
* (S)-Lactate <=> Pyruvate. (S)-Lactate + NAD+ <=> Pyruvate + NADH + H+ (R00703, EC 1.1.1.27). Catalysed by L-lactate dehydrogenase: ldh2 (GCWB2_05310).
* Ethanol <=> Acetaldehyde. Ethanol + NADP+ <=> Acetaldehyde + NADPH + H+ (R00746, EC 1.1.1.2). Catalysed by alcohol dehydrogenase (NADP+): adhC2 (GCWB2_22660).
* Acetaldehyde <=> Acetyl-CoA. Acetaldehyde + CoA + NAD+ <=> Acetyl-CoA + NADH + H+ (R00228, EC 1.2.1.10). Catalysed by acetaldehyde dehydrogenase: mhpF2 (GCWB2_17415), mhpF1 (GCWB2_04120).
* Acetaldehyde <=> Acetate. Acetaldehyde + NAD+ + H2O <=> Acetate + NADH + H+ (R00710, EC 1.2.1.3). Catalysed by aldehyde dehydrogenase (NAD+): GCWB2_19430, alkH (GCWB2_02055), puuC1 (GCWB2_11470), ald3 (GCWB2_11860), ald2 (GCWB2_07990), ald1 (GCWB2_06125), geoB4 (GCWB2_06200), geoB1 (GCWB2_03095), geoB2 (GCWB2_03205), geoB6 (GCWB2_12085), geoB3 (GCWB2_04505).
* Acetaldehyde <=> Acetate. Acetaldehyde + NADP+ + H2O <=> Acetate + NADPH + H+ (R00711, EC 1.2.1.-). Catalysed by aldehyde dehydrogenase: thcA (GCWB2_00480).
* Ethanol <=> Acetaldehyde. Ethanol + NAD+ <=> Acetaldehyde + NADH + H+ (R00754, EC 1.1.1.1). Catalysed by S-(hydroxymethyl)glutathione dehydrogenase / alcohol dehydrogenase: adhD1 (GCWB2_06130), GCWB2_16270; alcohol dehydrogenase, propanol-preferring: adh2 (GCWB2_18280), adh1 (GCWB2_12345).
* (R)-S-Lactoylglutathione => (R)-Lactate. (R)-S-Lactoylglutathione + H2O <=> Glutathione + (R)-Lactate (R01736, EC 3.1.2.6). Catalysed by hydroxyacylglutathione hydrolase: GCWB2_13760, gloB2 (GCWB2_10550).
* (R)-S-Lactoylglutathione <=> Methylglyoxal. (R)-S-Lactoylglutathione <=> Glutathione + Methylglyoxal (R02530, EC 4.4.1.5). Catalysed by lactoylglutathione lyase: GCWB2_07635.

## Modules complete in this genome
* Phosphate acetyltransferase-acetate kinase pathway, acetyl-CoA => acetate (M00579)
* CAM (Crassulacean acid metabolism), dark (M00168)
* Pyruvate oxidation, pyruvate => acetyl-CoA (M00307)
